One subsystem of EMBL GEMs Lysobacter capsici 55, a genome-scale metabolic model of Lysobacter capsici 55: 5 reactions and 10 genes.
The model file names no subsystems; reactions are grouped by the subsystem or pathway that their identifiers have in BiGG, VMH, KEGG or MetaCyc, so a group may be only a fragment of its pathway.

1. Methylglyoxal synthase, EC 4.2.3.3
   Dihydroxyacetone phosphate → Methylglyoxal + Phosphate  (cytosol)
   Genes: WP_051547120.1 (can also be spontaneous)

2. Aldose reductase (methylglyoxal), EC 1.1.1.-
   H+ + Methylglyoxal + Nicotinamide adenine dinucleotide phosphate - reduced → Acetol + Nicotinamide adenine dinucleotide phosphate  (cytosol)
   Genes: IEQ11_RS03070 or WP_057920869.1 or WP_057922578.1 or WP_057923348.1

3. L-Lactaldehyde:NADP+ 1-oxidoreductase, EC 1.2.1.49
   H+ + Methylglyoxal + Nicotinamide adenine dinucleotide phosphate - reduced → L-Lactaldehyde + Nicotinamide adenine dinucleotide phosphate  (cytosol)
   Genes: WP_057923565.1

4. Lactoylglutathione lyase, EC 4.4.1.5
   Reduced glutathione + Methylglyoxal → (R)-S-Lactoylglutathione  (cytosol)
   Genes: WP_057922438.1 or WP_057922709.1

5. Hydroxyacylglutathione hydrolase, EC 3.1.2.6
   H2O + (R)-S-Lactoylglutathione → Reduced glutathione + H+ + D-Lactate  (cytosol)
   Genes: WP_057922082.1 or WP_082648318.1

Genes: IEQ11_RS03070, WP_057920869.1, WP_057922578.1, WP_057923348.1, WP_057922082.1, WP_082648318.1, WP_057923565.1, WP_057922438.1, WP_057922709.1, WP_051547120.1

Subsystem: Methylglyoxal Metabolism